Pathway: Protein processing in endoplasmic reticulum - Haliaeetus leucocephalus (bald eagle)
KEGG pathway hle04141
Organism: Haliaeetus leucocephalus (bald eagle) (Eukaryotes > Animals > Birds > Accipitriformes)
Derived from the reference map by orthology, which does not show that the pathway is active here.
Only part of this genome's gene assignments is listed here.
Class: Genetic Information Processing > Folding, sorting and degradation

The endoplasmic reticulum (ER) is a subcellular organelle where proteins are folded with the help of lumenal chaperones. Newly synthesized peptides enter the ER via the sec61 pore and are glycosylated. Correctly folded proteins are packaged into transport vesicles that shuttle them to the Golgi complex. Misfolded proteins are retained within the ER lumen in complex with molecular chaperones. Proteins that are terminally misfolded bind to BiP and are directed toward degradation through the proteasome in a process called ER-associated degradation (ERAD). Accumulation of misfolded proteins in the ER causes ER stress and activates a signaling pathway called the unfolded protein response (UPR). In certain severe situations, however, the protective mechanisms activated by the UPR are not sufficient to restore normal ER function and cells die by apoptosis.

## Interactions and regulation (reference wiring, genes placed by orthology)
- SEC13/SEC31A/SEC31B binds SEC23B group (SEC23B, SEC23A, SEC24C, SEC24D, SEC24A, SEC24B) and SAR1B/SAR1A.
- PREB activates SAR1B/SAR1A.
- ERO1A/ERO1B activates P4HB group (P4HB, PDIA4, PDIA6, ERP29, TXNDC5).
- SVIP inhibits UBXN4 group (UBXN4, UBXN2A, UBXN6, NSFL1C) and NPLOC4.
- SVIP binds VCP.
- UBXN4 group binds VCP.
- NPLOC4 binds VCP and UFD1.
- EIF2AK3 phosphorylates EIF2S1.
- EIF2AK3 activates NFE2L2.
- EIF2S1 activates ATF4.
- ATF4 activates DDIT3.
- DDIT3 inhibits BCL2.
- NFE2L2 activates DDIT3.
- WFS1 inhibits ATF6.
- ATF6 activates DDIT3.
- ERN2 activates TRAF2 and XBP1.
- TRAF2 activates MAP3K5.
- MAP3K5 activates MAP2K7.
- MAP2K7 activates MAPK8/MAPK10/MAPK9.
- XBP1 activates DDIT3.
- BCL2 inhibits BAK1.
- BAK1 activates CAPN1/CAPN11/CAPN2.

## Genes
- MOGS (104832346): mannosyl-oligosaccharide glucosidase [K01228; EC 3.2.1.106]
- MAN1A2 (104831736): mannosyl-oligosaccharide alpha-1,2-mannosidase [K01230; EC 3.2.1.113]
- MAN1C1 (104837306): mannosyl-oligosaccharide alpha-1,2-mannosidase [K01230; EC 3.2.1.113]
- MAN1A1 (104843102): mannosyl-oligosaccharide alpha-1,2-mannosidase [K01230; EC 3.2.1.113]
- CAPN1 (104833773): calpain-1 [K01367; EC 3.4.22.52]
- CAPN11 (104840315): calpain-1 [K01367; EC 3.4.22.52]
- NGLY1 (104842189): peptide-N4-(N-acetyl-beta-glucosaminyl)asparagine amidase [K01456; EC 3.5.1.52]
- BCL2 (104843196): apoptosis regulator Bcl-2 [K02161]
- TRAF2 (104829986): TNF receptor-associated factor 2 [K03173; EC 2.3.2.27]
- EIF2S1 (104835926): translation initiation factor 2 subunit 1 [K03237]
- HSPA8 (104840469): heat shock cognate 71 kDa protein [K03283]
- CUL1 (104828374): cullin 1 [K03347]
- CAPN2 (104838213): calpain-2 [K03853; EC 3.4.22.53]
- RBX1 (104829039): E3 ubiquitin-protein ligase RBX1 [K03868; EC 2.3.2.32]
- HSP90AB1 (104840312): molecular chaperone HtpG [K04079]
- HSP90AA1 (104841924): molecular chaperone HtpG [K04079]
- ATF4 (104830299): cyclic AMP-dependent transcription factor ATF-4 [K04374]
- MAP3K5 (104836212): mitogen-activated protein kinase kinase kinase 5 [K04426; EC 2.7.11.25]
- MAP2K7 (104832630): dual specificity mitogen-activated protein kinase kinase 7 [K04431; EC 2.7.12.2]
- MAPK8 (104829319): mitogen-activated protein kinase 8 isoform X1 [K04440; EC 2.7.11.24]
- MAPK10 (104829902): mitogen-activated protein kinase 10 isoform X1 [K04440; EC 2.7.11.24]
- MAPK9 (104838882): mitogen-activated protein kinase 9 isoform X1 [K04440; EC 2.7.11.24]
- DDIT3 (104834315): DNA damage-inducible transcript 3 protein [K04452]
- UBQLN4 (104829736): ubiquilin [K04523]
- UBQLN1 (104832449): ubiquilin [K04523]
- 104837577: ubiquilin [K04523]
- UBE2J2 (104837933): ubiquitin-conjugating enzyme E2 J2 [K04554; EC 2.3.2.23]
- UBE2G2 (104827895): ubiquitin-conjugating enzyme E2 G2 [K04555; EC 2.3.2.23]
- PRKN (104842281): parkin [K04556; EC 2.3.2.31]
- GANAB (104834099): mannosyl-oligosaccharide alpha-1,3-glucosidase [K05546; EC 3.2.1.207]
- NFE2L2 (104830923): nuclear factor erythroid 2-related factor 2 [K05638]
- UBE2D2 (104830813): ubiquitin-conjugating enzyme E2 D [K06689; EC 2.3.2.23]
- UBE2D1 (104839550): ubiquitin-conjugating enzyme E2 D [K06689; EC 2.3.2.23]
- UBE2D3 (104843324): ubiquitin-conjugating enzyme E2 D [K06689; EC 2.3.2.23]
- STT3A (104840436): dolichyl-diphosphooligosaccharide---protein glycosyltransferase [K07151; EC 2.4.99.18]
- STT3B (104842179): dolichyl-diphosphooligosaccharide---protein glycosyltransferase [K07151; EC 2.4.99.18]
- SEC61G (104840683): protein transport protein SEC61 subunit gamma and related proteins [K07342]
- MBTPS2 (104834149): S2P endopeptidase [K07765; EC 3.4.24.85]
- SAR1B (104838856): GTP-binding protein SAR1 [K07953; EC 3.6.5.-]
- SAR1A (104839565): GTP-binding protein SAR1 [K07953; EC 3.6.5.-]
- CANX (104838889): calnexin [K08054]
- PDIA3 (104834658): protein disulfide-isomerase A3 [K08056; EC 5.3.4.1]
- CALR3 (104828566): calreticulin [K08057]
- CALR (104833230): calreticulin [K08057]
- MBTPS1 (104842312): membrane-bound transcription factor site-1 protease [K08653; EC 3.4.21.112]
- ERN2 (104833665): serine\/threonine-protein kinase\/endoribonuclease IRE2 [K08852; EC 2.7.11.1, 3.1.26.-]
- EIF2AK3 (104840104): eukaryotic translation initiation factor 2-alpha kinase 3 [K08860; EC 2.7.11.1]
- XBP1 (104840810): LOW QUALITY PROTEIN: X-box-binding protein 1 [K09027]
- ATF6 (104840198): cyclic AMP-dependent transcription factor ATF-6 alpha [K09054]
- SEC61B (104838331): protein transport protein SEC61 subunit beta [K09481]
- HSPA4L (104829934): heat shock protein 110kDa [K09485]
- HSPH1 (104834986): heat shock protein 110kDa [K09485]
- HYOU1 (104836368): hypoxia up-regulated 1 [K09486]
- HSP90B1 (104831004): heat shock protein 90kDa beta [K09487]
- HSPA5 (104833800): endoplasmic reticulum chaperone BiP [K09490; EC 5.6.1.10]
- 104829681: DnaJ homolog subfamily A member 1 [K09502]
- DNAJA1 (104838392): DnaJ homolog subfamily A member 1 [K09502]
- DNAJA2 (104842597): DnaJ homolog subfamily A member 2 [K09503]
- DNAJB1 (104834118): DnaJ homolog subfamily B member 1 [K09507]
- DNAJB2 (104832014): DnaJ homolog subfamily B member 2 [K09508]
- DNAJB11 (104827875): DnaJ homolog subfamily B member 11 [K09517]
- DNAJB12 (104839559): DnaJ homolog subfamily B member 12 [K09518]
- DNAJC1 (104828822): DnaJ homolog subfamily C member 1 [K09521]
- DNAJC3 (104838516): DnaJ homolog subfamily C member 3 [K09523]
- DNAJC10 (104830531): DnaJ homolog subfamily C member 10 [K09530; EC 1.8.4.-]
- SEC63 (104835421): translocation protein SEC63 [K09540]
- CRYAA (104839773): crystallin, alpha A [K09541]
- CRYAB (104836400): crystallin, alpha B [K09542]
- BAG1 (104841719): BCL2-associated athanogene 1 [K09555]
- BAG2 (104830698): BCL2-associated athanogene 2 [K09556]
- STUB1 (104831440): STIP1 homology and U-box containing protein 1 [K09561; EC 2.3.2.27]
- P4HB (104832137): protein disulfide-isomerase A1 [K09580; EC 5.3.4.1]
- PDIA4 (104828411): protein disulfide-isomerase A4 [K09582; EC 5.3.4.1]
- PDIA6 (104831240): protein disulfide-isomerase A6 [K09584; EC 5.3.4.1]
- ERP29 (104840956): endoplasmic reticulum protein 29 [K09586]
- LMAN1 (104841424): lectin, mannose-binding 1 [K10080]
- LMAN2 (104838975): lectin, mannose-binding 2 [K10082]
- EDEM1 (104835267): ER degradation enhancer, mannosidase alpha-like 1 [K10084]
- EDEM2 (104842000): ER degradation enhancer, mannosidase alpha-like 2 [K10085]
- EDEM3 (104840018): ER degradation enhancer, mannosidase alpha-like 3 [K10086]
- OS9 (104835066): protein OS-9 [K10088]
- FBXO2 (104837893): F-box protein 2 [K10099]
- 104837892: F-box protein 6 [K10100]
- UBE2G1 (104835495): ubiquitin-conjugating enzyme E2 G1 [K10575; EC 2.3.2.23]
- UBE2J1 (104830627): ubiquitin-conjugating enzyme E2 J1 [K10578; EC 2.3.2.23]
- UBE4B (104837909): ubiquitin conjugation factor E4 B [K10597; EC 2.3.2.27]
- SYVN1 (104833770): E3 ubiquitin-protein ligase synoviolin [K10601; EC 2.3.2.27]
- AMFR (104842216): E3 ubiquitin-protein ligase AMFR [K10636; EC 2.3.2.36]
- MARCHF6 (104834261): E3 ubiquitin-protein ligase MARCH6 [K10661; EC 2.3.2.27]
- RAD23B (104832400): UV excision repair protein RAD23 [K10839]
- RAD23A (104833239): UV excision repair protein RAD23 [K10839]
- ERO1A (104839525): ERO1-like protein alpha [K10950; EC 1.8.4.-]
- SEC61A1 (104835562): protein transport protein SEC61 subunit alpha [K10956]
- SEC61A2 (104840200): protein transport protein SEC61 subunit alpha [K10956]
- ERO1B (104828938): ERO1-like protein beta [K10976; EC 1.8.4.-]
- DERL1 (104837680): Derlin-1 [K11519]
- UGGT1 (104832180): UDP-glucose:glycoprotein glucosyltransferase [K11718; EC 2.4.1.-]
- UGGT2 (104838546): UDP-glucose:glycoprotein glucosyltransferase [K11718; EC 2.4.1.-]
- ATXN3 (104841866): ataxin-3 [K11863; EC 3.4.22.-]
- SEC62 (104835078): translocation protein SEC62 [K12275]
- RPN1 (104834560): dolichyl-diphosphooligosaccharide---protein glycosyltransferase subunit 1 (ribophorin I) [K12666]
- RPN2 (104842016): dolichyl-diphosphooligosaccharide---protein glycosyltransferase subunit 2 (ribophorin II) [K12667]
- DAD1 (104834895): dolichyl-diphosphooligosaccharide---protein glycosyltransferase subunit DAD1/OST2 [K12668]
- DDOST (104837823): dolichyl-diphosphooligosaccharide---protein glycosyltransferase subunit DDOST/WBP1 [K12670]
- SSR1 (104835320): translocon-associated protein subunit alpha [K13249]
- SSR2 (104829663): translocon-associated protein subunit beta [K13250]
- VCP (104829768): transitional endoplasmic reticulum ATPase [K13525]
- YOD1 (104839022): ubiquitin thioesterase OTU1 [K13719; EC 3.1.2.-]
- TXNDC5 (104835316): thioredoxin domain-containing protein 5 [K13984; EC 5.3.4.1]
- DERL2 (104835503): Derlin-2/3 [K13989]
- DERL3 (104836758): Derlin-2/3 [K13989]
- CKAP4 (104842831): cytoskeleton-associated protein 4 [K13999]
- RRBP1 (104838185): ribosome-binding protein 1 [K14000]
- SIL1 (104839050): nucleotide exchange factor SIL1 [K14001]
- PREB (104830774): prolactin regulatory element-binding protein [K14003]
- SEC13 (104833539): protein transport protein SEC13 [K14004]
- SEC31A (104829897): protein transport protein SEC31 [K14005]
- SEC31B (104831874): protein transport protein SEC31 [K14005]
- SEC23B (104838176): protein transport protein SEC23 [K14006]
- SEC23A (104841785): protein transport protein SEC23 [K14006]
- SEC24C (104831899): protein transport protein SEC24 [K14007]
- SEC24D (104836804): protein transport protein SEC24 [K14007]
- SEC24A (104838855): protein transport protein SEC24 [K14007]
- SEC24B (104843348): protein transport protein SEC24 [K14007]
- ERLEC1 (104836341): endoplasmic reticulum lectin 1 [K14008]
- 104833116: translocating chain-associated membrane protein 1 [K14010]
- TRAM1 (104837034): translocating chain-associated membrane protein 1 [K14010]
- UBXN6 (104828526): UBX domain-containing protein 6 [K14011]
- NSFL1C (104832990): UBX domain-containing protein 1 [K14012]
- SVIP (104829462): small VCP/p97-interacting protein [K14014]
- NPLOC4 (104838777): nuclear protein localization protein 4 [K14015]
- UFD1 (104840609): ubiquitin fusion degradation protein 1 [K14016]
- PLAA (104838403): phospholipase A-2-activating protein [K14018]
- WFS1 (104841664): wolfamin [K14020]
- BAK1 (104842383): Bcl-2 homologous antagonist/killer [K14021]
- SEL1L (104841960): SEL1 protein [K14026]
- HERPUD1 (104841510): homocysteine-responsive endoplasmic reticulum-resident ubiquitin-like domain member 1 protein [K14027]
- MAGT1 (104832711): dolichyl-diphosphooligosaccharide---protein glycosyltransferase subunit MAGT1/TUSC3 [K19478]
- TUSC3 (104833410): dolichyl-diphosphooligosaccharide---protein glycosyltransferase subunit MAGT1/TUSC3 [K19478]
- MAN1B1 (104829975): endoplasmic reticulum Man9GlcNAc2 1,2-alpha-mannosidase [K23741; EC 3.2.1.209]
- UBXN4 (104836525): UBX domain-containing protein 1/4 [K24348]
- UBXN2A (104842136): UBX domain-containing protein 2A [K24349]
- OSTC (104843346): oligosaccharyltransferase complex subunit OSTC [K26501]
- TMEM258 (104829805): transmembrane protein 258 [K26502]
- KRTCAP2 (104829649): dolichyl-diphosphooligosaccharide--protein glycosyltransferase subunit KCP2 [K28202]
